# Butanoate metabolism - Chitinophaga horti
KEGG pathway chor00650
Organism: Chitinophaga horti (Prokaryotes > Bacteria > Bacteroidota > Chitinophaga)
Projected from a reference pathway through KEGG orthologs, so not all of it need apply to this organism.
Only part of this genome's gene assignments is listed here.
Class: Metabolism > Carbohydrate metabolism

Reactions:
  Acetyl-CoA <=> Acetoacetyl-CoA. 2 Acetyl-CoA <=> CoA + Acetoacetyl-CoA (R00238, EC 2.3.1.9). Catalysed by acetyl-CoA C-acetyltransferase: MKQ68_14735.
  (S)-3-Hydroxy-3-methylglutaryl-CoA => Acetoacetate + Acetyl-CoA. (S)-3-Hydroxy-3-methylglutaryl-CoA <=> Acetyl-CoA + Acetoacetate (R01360, EC 4.1.3.4). Catalysed by hydroxymethylglutaryl-CoA lyase: MKQ68_04715.
  Succinate semialdehyde => Succinate. Succinate semialdehyde + NAD+ + H2O <=> Succinate + NADH + H+ (R00713, EC 1.2.1.16). Catalysed by succinate-semialdehyde dehydrogenase / glutarate-semialdehyde dehydrogenase: MKQ68_14625.
  Succinate semialdehyde => Succinate. Succinate semialdehyde + NADP+ + H2O <=> Succinate + NADPH + H+ (R00714, EC 1.2.1.16, 1.2.1.79). Catalysed by succinate-semialdehyde dehydrogenase / glutarate-semialdehyde dehydrogenase: MKQ68_14625.
  Acetoacetate <=> Acetoacetyl-CoA. Succinyl-CoA + Acetoacetate <=> Succinate + Acetoacetyl-CoA (R00410, EC 2.8.3.5). Catalysed by 3-oxoacid CoA-transferase subunit A: MKQ68_00030.
  Succinate <=> Fumarate. Quinone + Succinate <=> Hydroquinone + Fumarate (R02164, EC 1.3.5.1). Catalysed by succinate dehydrogenase flavoprotein subunit: MKQ68_15925; succinate dehydrogenase iron-sulfur subunit: MKQ68_15920; succinate dehydrogenase cytochrome b subunit: MKQ68_15930.
  Pyruvate => (S)-2-Acetolactate. (S)-2-Acetolactate + CO2 <=> 2 Pyruvate (R00226, EC 2.2.1.6). Catalysed by acetolactate synthase I/II/III large subunit: ilvB (MKQ68_02300); acetolactate synthase I/III small subunit: ilvN (MKQ68_02305).
  Pyruvate => Acetyl-CoA. 2 Reduced ferredoxin + Acetyl-CoA + CO2 + 2 H+ <=> 2 Oxidized ferredoxin + Pyruvate + CoA (R01196, EC 1.2.7.11). Catalysed by 2-oxoglutarate/2-oxoacid ferredoxin oxidoreductase subunit alpha: MKQ68_19670; 2-oxoglutarate/2-oxoacid ferredoxin oxidoreductase subunit beta: MKQ68_20595.
  Crotonoyl-CoA <=> (S)-3-Hydroxybutanoyl-CoA. (S)-3-Hydroxybutanoyl-CoA <=> Crotonoyl-CoA + H2O (R03026, EC 4.2.1.150, 4.2.1.17). Catalysed by enoyl-CoA hydratase: MKQ68_03740; short-chain-enoyl-CoA hydratase: MKQ68_24250.
  (S)-3-Hydroxybutanoyl-CoA <=> Acetoacetyl-CoA. (S)-3-Hydroxybutanoyl-CoA + NAD+ <=> Acetoacetyl-CoA + NADH + H+ (R01975, EC 1.1.1.35). Catalysed by 3-hydroxyacyl-CoA dehydrogenase: MKQ68_18140.
  (S)-3-Hydroxybutanoyl-CoA <=> Acetoacetyl-CoA. (S)-3-Hydroxybutanoyl-CoA + NADP+ <=> Acetoacetyl-CoA + NADPH + H+ (R01976, EC 1.1.1.157). Catalysed by 3-hydroxybutyryl-CoA dehydrogenase: MKQ68_02680, MKQ68_21945, MKQ68_23345.
  Succinyl-CoA <=> Succinate. Succinyl-CoA + Acetate <=> Acetyl-CoA + Succinate (R10343, EC 2.8.3.18). Catalysed by succinyl-CoA:acetate CoA-transferase: MKQ68_09655.
